Pathway: Tryptophan metabolism - Pseudomonas cichorii
KEGG pathway pci00380
Organism: Pseudomonas cichorii (Prokaryotes > Bacteria > other Gammaproteobacteria > Pseudomonas)
Genes are placed on KEGG's reference pathway by orthology. The organism may not use every step.
Only part of this genome's gene assignments is listed here.
Class: Metabolism > Amino acid metabolism

Reactions:
  3-Hydroxyanthranilate => Cinnavalininate. 2 3-Hydroxyanthranilate + 4 Oxygen <=> Cinnavalininate + 2 Superoxide + 2 Hydrogen peroxide + 2 H+ (R02670, EC 1.11.1.6). Catalysed by catalase: PCH70_00470, PCH70_32530, PCH70_45500.
  Indole-3-acetaldehyde => Indole-3-acetate. Indole-3-acetaldehyde + NAD+ + H2O <=> Indole-3-acetate + NADH + H+ (R02678, EC 1.2.1.3). Catalysed by aldehyde dehydrogenase (NAD+): PCH70_14200, PCH70_49560.
  3-Indoleacetonitrile => Indole-3-acetate. 3-Indoleacetonitrile + 2 H2O <=> Indole-3-acetate + Ammonia (R03093, EC 3.5.5.1). Catalysed by nitrilase: PCH70_14830, PCH70_24550.
  3-Hydroxykynurenamine => 4,8-Dihydroxyquinoline. 3-Hydroxykynurenamine + Oxygen <=> 4,8-Dihydroxyquinoline + Ammonia + Hydrogen peroxide (R04907, EC 1.4.3.4). Catalysed by monoamine oxidase: PCH70_36170, PCH70_47670.
  2-Oxoadipate => Glutaryl-CoA. 2-Oxoadipate + CoA + NAD+ <=> Glutaryl-CoA + CO2 + NADH + H+ (R01933, EC 1.2.1.-). Catalysed by dihydrolipoyl dehydrogenase: PCH70_30700; 2-oxoglutarate dehydrogenase E2 component (dihydrolipoamide succinyltransferase): PCH70_30710.
  Acetoacetyl-CoA => Acetyl-CoA. 2 Acetyl-CoA <=> CoA + Acetoacetyl-CoA (R00238, EC 2.3.1.9). Catalysed by acetyl-CoA C-acetyltransferase: PCH70_07960, PCH70_24570, PCH70_46350.
  5-Hydroxykynurenamine => 4,6-Dihydroxyquinoline. 5-Hydroxykynurenamine + H2O + Oxygen <=> 4,6-Dihydroxyquinoline + Ammonia + Hydrogen peroxide + H2O (R04908, EC 1.4.3.4). Catalysed by monoamine oxidase: PCH70_36170, PCH70_47670.
  Serotonin => 5-Hydroxyindoleacetaldehyde. Serotonin + H2O + Oxygen <=> 5-Hydroxyindoleacetaldehyde + Ammonia + Hydrogen peroxide (R02908, EC 1.4.3.4). Catalysed by monoamine oxidase: PCH70_36170, PCH70_47670.
  5-Hydroxyindoleacetaldehyde => 5-Hydroxyindoleacetate. 5-Hydroxyindoleacetaldehyde + NAD+ + H2O <=> 5-Hydroxyindoleacetate + H+ + NADH (R04903, EC 1.2.1.3). Catalysed by aldehyde dehydrogenase (NAD+): PCH70_14200, PCH70_49560.
  Tryptamine => Indole-3-acetaldehyde. Tryptamine + H2O + Oxygen <=> Indole-3-acetaldehyde + Ammonia + Hydrogen peroxide (R02173, EC 1.4.3.4). Catalysed by monoamine oxidase: PCH70_36170, PCH70_47670.
